Lipoprotein biosynthesis (signal peptide cleavage) in Arthrobacter nitrophenolicus

Class: Protein modification. Proteins placed by automatic annotation (unreviewed entries).

Other members. Genes: lspA (G205_19943, L8TNF5)
